Organism: Grifola frondosa. Proteins placed by automatic annotation (unreviewed entries).

Sub-pathway: phosphatidylglycerol from CDP-diacylglycerol
Step 1 of 2: CDP-diacylglycerol--glycerol-3-phosphate 1-phosphatidyltransferase (EC 2.7.8.5). Genes: pgs1 (A0H81_14307, A0A1C7LLS4)
  a CDP-1,2-diacyl-sn-glycerol + sn-glycerol 3-phosphate = a 1,2-diacyl-sn-glycero-3-phospho-(1'-sn-glycero-3'-phosphate) + CMP + H(+) [RHEA:12593]

Pathway: phosphatidylglycerol biosynthesis (phospholipid metabolism) in Grifola frondosa.
